Organism: Avicennia marina
Source: MapMan bin assignment (PLAZA 5.0)

Genes assigned to this bin (1):
- MSTRG.2670

MapMan bin: Nucleotide metabolism > pyrimidines > phosphotransfers > plastidial UMP kinase (PUMPKIN)
Identifier: 6.2.3.2
Parent bin: Nucleotide metabolism > pyrimidines > phosphotransfers
